One subsystem of EMBL GEMs Methyloversatilis discipulorum FAM1, a genome-scale metabolic model of Methyloversatilis discipulorum FAM1: 17 reactions and 11 genes.
The model file names no subsystems; reactions are grouped by the subsystem or pathway that their identifiers have in BiGG, VMH, KEGG or MetaCyc, so a group may be only a fragment of its pathway.

reaction | equation | compartment | EC | gene rule | PMID
Acetaldehyde reversible transport | Acetaldehyde [extracellular space] <=> Acetaldehyde [cytosol] | several | - | none (spontaneous) | -
Benzoate transport (diffusion) | Benzoate [extracellular space] <=> Benzoate [cytosol] | several | - | none (spontaneous) | -
Lysine/Cadaverine antiporter | 1,5-Diaminopentane [cytosol] + H+ [extracellular space] + L-Lysine [extracellular space] => H+ [cytosol] + L-Lysine [cytosol] + 1,5-Diaminopentane [extracellular space] | several | - | - | -
CO2 transporter via diffusion | CO2 [extracellular space] <=> CO2 [cytosol] | several | - | none (spontaneous) | -
Formate transport via diffusion | Formate [extracellular space] <=> Formate [cytosol] | several | - | METFAM1_RS0115535 | -
H2O transport via diffusion | H2O [extracellular space] <=> H2O [cytosol] | several | - | none (spontaneous) | -
H2St | Hydrogen sulfide [extracellular space] <=> Hydrogen sulfide [cytosol] | several | - | none (spontaneous) | -
Potassium reversible transport  via proton symport | H+ [extracellular space] + Potassium [extracellular space] => H+ [cytosol] + Potassium [cytosol] | several | - | METFAM1_RS0115755 or METFAM1_RS0110595 | -
Sodium proton antiporter  HNA is 11 | Sodium [cytosol] + H+ [extracellular space] => H+ [cytosol] + Sodium [extracellular space] | several | - | METFAM1_RS0103905 or METFAM1_RS0103910 or WP_019918260.1 or METFAM1_RS0103895 | -
Ammonia reversible transport | Ammonium [extracellular space] <=> Ammonium [cytosol] | several | - | METFAM1_RS0114770 (can also be spontaneous) | -
NO transport (diffusion) | Nitric oxide [extracellular space] <=> Nitric oxide [cytosol] | several | - | - | -
O2 transport  diffusion | O2 [extracellular space] <=> O2 [cytosol] | several | - | none (spontaneous) | -
Phosphate reversible transport via symport | H+ [extracellular space] + Phosphate [extracellular space] <=> H+ [cytosol] + Phosphate [cytosol] | several | - | METFAM1_RS0114380 or WP_019919017.1 | -
Pantothenate sodium symporter | Sodium [extracellular space] + (R)-Pantothenate [extracellular space] <=> Sodium [cytosol] + (R)-Pantothenate [cytosol] | several | - | METFAM1_RS0114755 | -
L proline reversible transport via proton symport | H+ [extracellular space] + L-Proline [extracellular space] <=> H+ [cytosol] + L-Proline [cytosol] | several | - | METFAM1_RS0114755 | -
Putrescine transport in via proton symport, reversible | H+ [extracellular space] + Putrescine [extracellular space] => H+ [cytosol] + Putrescine [cytosol] | several | - | - | -
Xanthosine transport in via proton symport | H+ [extracellular space] + Xanthosine [extracellular space] <=> H+ [cytosol] + Xanthosine [cytosol] | several | - | - | -

Genes: METFAM1_RS0115535, METFAM1_RS0115755, METFAM1_RS0110595, METFAM1_RS0103905, METFAM1_RS0103910, WP_019918260.1, METFAM1_RS0103895, METFAM1_RS0114770, METFAM1_RS0114380, WP_019919017.1, METFAM1_RS0114755

Subsystem: Transport, extracellular